One subsystem of eciYali (ecModels, model), a genome-scale metabolic model of Yarrowia lipolytica CLIB122: 17 reactions and 8 genes.

1. 4-amino-4-deoxychorismate synthase (No1)
   chorismate + L-glutamine + 0.01634 prot_Q6CHS7 → 4-amino-4-deoxychorismate + L-glutamate  (cytoplasm)
   Genes: YALI0A05379g

2. dihydrofolate synthase (No1)
   7,8-dihydropteroate + ATP + L-glutamate + 0.022878 prot_Q6CHD4 → ADP + dihydrofolic acid + H+ + phosphate  (cytoplasm)
   Genes: YALI0A10032g

3. dihydrofolate reductase (No1)
   dihydrofolic acid + H+ + NADPH + 4.5612e-06 prot_Q6CC38 → NADP(+) + THF  (cytoplasm)
   Genes: YALI0C12771g

4. tetrahydrofolate:L-glutamate gamma-ligase (ADP-forming) (arm)
   ATP + L-glutamate + THF → pmet_y001031  (cytoplasm)
   Genes: YALI0A10032g or YALI0E24497g

5. tetrahydrofolate:L-glutamate gamma-ligase (ADP-forming) (No1)
   0.022878 prot_Q6CHD4 + pmet_y001031 → 5,6,7,8-tetrahydrofolyl-L-glutamic acid + ADP + H+ + phosphate  (cytoplasm)
   Genes: YALI0A10032g

6. tetrahydrofolate:L-glutamate gamma-ligase (ADP-forming) (reversible) (arm)
   5,6,7,8-tetrahydrofolyl-L-glutamic acid + ADP + H+ + phosphate → pmet_y001031_REV  (cytoplasm)
   Genes: YALI0A10032g or YALI0E24497g

7. tetrahydrofolate:L-glutamate gamma-ligase (ADP-forming) (reversible) (No1)
   0.022878 prot_Q6CHD4 + pmet_y001031_REV → ATP + L-glutamate + THF  (cytoplasm)
   Genes: YALI0A10032g

8. tetrahydrofolate:L-glutamate gamma-ligase (ADP-forming) (reversible) (No2)
   0.00013889 prot_Q6C4Q7 + pmet_y001031_REV → ATP + L-glutamate + THF  (cytoplasm)
   Genes: YALI0E24497g

9. tetrahydrofolate:L-glutamate gamma-ligase (ADP-forming) (No2)
   pmet_y001031 + 0.00013889 prot_Q6C4Q7 → 5,6,7,8-tetrahydrofolyl-L-glutamic acid + ADP + H+ + phosphate  (cytoplasm)
   Genes: YALI0E24497g

10. dihydrofolate reductase (No1)
   dihydrofolic acid [mitochondrion] + H+ [mitochondrion] + NADPH [mitochondrion] + 4.5612e-06 prot_Q6CC38 [cytoplasm] → NADP(+) [mitochondrion] + THF [mitochondrion]
   Genes: YALI0C12771g

11. dihydroneopterin aldolase (No1)
   7,8-dihydroneopterin [mitochondrion] + 0.0033875 prot_Q6CI15 [cytoplasm] → 2-amino-6-(hydroxymethyl)-7,8-dihydropteridin-4-ol [mitochondrion] + glycolaldehyde [mitochondrion]
   Genes: YALI0A02541g

12. 2-amino-4-hydroxy-6-hydroxymethyldihydropteridine diphosphokinase (No1)
   2-amino-6-(hydroxymethyl)-7,8-dihydropteridin-4-ol [mitochondrion] + ATP [mitochondrion] + 0.001634 prot_Q6CI15 [cytoplasm] → (2-amino-4-hydroxy-7,8-dihydropteridin-6-yl)methyl trihydrogen diphosphate [mitochondrion] + AMP [mitochondrion] + H+ [mitochondrion]
   Genes: YALI0A02541g

13. dihydropteroate synthase (No1)
   (2-amino-4-hydroxy-7,8-dihydropteridin-6-yl)methyl trihydrogen diphosphate [mitochondrion] + 4-aminobenzoate [mitochondrion] + 0.0025484 prot_Q6CI15 [cytoplasm] → 7,8-dihydropteroate [mitochondrion] + diphosphate [mitochondrion]
   Genes: YALI0A02541g

14. dihydropteroate synthase (No1)
   2-amino-6-(hydroxymethyl)-7,8-dihydropteridin-4-ol [mitochondrion] + 4-aminobenzoate [mitochondrion] + 0.0025484 prot_Q6CI15 [cytoplasm] → 7,8-dihydropteroate [mitochondrion] + H2O [mitochondrion]
   Genes: YALI0A02541g

15. GTP cyclohydrolase I (No1)
   GTP + H2O + 0.0071225 prot_Q6CHC2 → 7,8-dihydroneopterin 3'-triphosphate + formate + H+  (cytoplasm)
   Genes: YALI0A10310g

16. alkaline phosphatase (dihydroneopterin) (No1)
   7,8-dihydroneopterin 3'-triphosphate + 3 H2O + 1.2346e-07 prot_Q6C1F6 → 7,8-dihydroneopterin + 2 H+ + 3 phosphate  (cytoplasm)
   Genes: YALI0F16709g

17. GTP cyclohydrolase II (No1)
   GTP + 3 H2O + 6.43e-07 prot_Q6C7A9 → 2,5-diamino-4-hydroxy-6-(5-phosphoribosylamino)pyrimidine + diphosphate + formate + 2 H+  (cytoplasm)
   Genes: YALI0E02288g

Genes: YALI0A02541g, YALI0A05379g, YALI0F16709g, YALI0C12771g, YALI0A10032g, YALI0A10310g, YALI0E02288g, YALI0E24497g

Subsystem: Folate biosynthesis